MapMan bin: Chromatin organisation > post-translational histone modification > histone lysine methylation > AOD group histone demethylase activities > lysine-specific demethylase (LDL3)
Species: Schrenkiella parvula
Database: MapMan bin assignment (PLAZA 5.0)
Identifier: 12.3.3.7.2
Parent bin: Chromatin organisation > post-translational histone modification > histone lysine methylation > AOD group histone demethylase activities

Genes assigned to this bin (1):
- Sp7g14830
